Protein homeostasis > ubiquitin-proteasome system > 26S proteasome > 20S core particle > alpha-type components > component alpha type-5
Pisum sativum, MapMan bin assignment (PLAZA 5.0)

Identifier: 19.2.5.1.1.5
Parent bin: Protein homeostasis > ubiquitin-proteasome system > 26S proteasome > 20S core particle > alpha-type components

Genes assigned to this bin (1):
- Psat6g231360
